Polypeptide chain elongation in Mycoplasmopsis felis

Class: Protein biosynthesis. Proteins placed by automatic annotation (unreviewed entries).

Other members. Genes: efp (JPM2_3220, A0A809SE66)
